Ubiquinone and other terpenoid-quinone biosynthesis in unclassified Parabacteroides (metagenomic species pangenome msp_0694)
Subsystem of Gut microbiome atlas model msp_0694, a genome-scale metabolic model of unclassified Parabacteroides (metagenomic species pangenome msp_0694). It holds 11 reactions.
The model file names no subsystems; reactions are grouped by the subsystem or pathway that their identifiers have in BiGG, VMH, KEGG or MetaCyc, so a group may be only a fragment of its pathway.

- 2-Oxoglutarate + L-Tyrosine <-> L-Glutamate + p-hydroxyphenylpyruvate in the cytosol. L-Tyrosine:2-oxoglutarate aminotransferase (EC 2.6.1.1, 2.6.1.1, 2.6.1.9, 2.6.1.5, 2.6.1.57, 2.6.1.9), no gene assigned.
- Chorismate <-> Isochorismate in the cytosol. Chorismate hydroxymutase (EC 5.4.4.2, 5.4.99.6), no gene assigned.
- 2-Oxoglutarate + H+ + Isochorismate -> CO2 + 2-Succinyl-5-enolpyruvyl-6-hydroxy-3-cyclohexene-1-carboxylate in the cytosol. 2-succinyl-5-enolpyruvyl-6-hydroxy-3-cyclohexene-1-carboxylate (EC 2.2.1.9), no gene assigned.
- SHCHC -> H2O + Succinylbenzoate in the cytosol. O-succinylbenzoate-CoA synthase (EC 4.2.1.-, 4.2.1.113), no gene assigned.
- ATP + CoA + H+ + Succinylbenzoate -> PPi + AMP + Succinylbenzoyl-CoA in the cytosol. O-Succinylbenzoate:CoA ligase (AMP-forming) (EC 6.2.1.26), no gene assigned.
- H+ + Succinylbenzoyl-CoA -> H2O + 1,4-Dihydroxy-2-naphthoyl-CoA in the cytosol. rxn05024 (EC 4.1.3.36), no gene assigned.
- H2O + 1,4-Dihydroxy-2-naphthoyl-CoA -> CoA + H+ + 1-4-Dihydroxy-2-naphthoate in the cytosol. rxn05023 (EC 3.1.2.-), no gene assigned.
- 1-4-Dihydroxy-2-naphthoate + Phytyl diphosphate -> CO2 + PPi + H+ + Demethylphylloquinone in the cytosol. rxn04673 (EC 2.5.1.-), no gene assigned.
- S-Adenosyl-L-methionine + Demethylphylloquinone -> S-Adenosyl-homocysteine + H+ + Vitamin K1 in the cytosol. rxn04674 (EC 2.1.1.-), no gene assigned.
- S-Adenosyl-L-methionine + 2-Octaprenyl-6-methoxy-1,4-benzoquinone -> S-Adenosyl-homocysteine + H+ + 2-Octaprenyl-3-methyl-6-methoxy-1,4-benzoquinone in the cytosol. rxn03397 (EC 2.1.1.-), no gene assigned.
- S-Adenosyl-L-methionine + H+ + 2dmmq7 -> S-Adenosyl-homocysteine + mql7 in the cytosol. s-adenosylmethione:2-demethylmenaquinol methyltransferase (EC 2.1.1.-), no gene assigned.